Organism: Buchnera aphidicola (Nipponaphis monzeni). Proteins placed by automatic annotation (unreviewed entries).

Sub-pathway: L-valine from pyruvate
Step 1 of 4: acetolactate synthase (EC 2.2.1.6). Genes: ilvH (BUCNMO_176, A0A455TA33), ilvI (BUCNMO_177, A0A455TA35)
  2 pyruvate + H(+) = (2S)-2-acetolactate + CO2 [RHEA:25249]
Step 2 of 4: ketol-acid reductoisomerase (NADP(+)) (EC 1.1.1.86); ketol-acid reductoisomerase [NAD(P)(+)] (EC 1.1.1.383). Genes: ilvC (BUCNMO_442, A0A455TAW2)
  (2R)-2,3-dihydroxy-3-methylbutanoate + NADP(+) = (2S)-2-acetolactate + NADPH + H(+) [RHEA:22068]
  (2R,3R)-2,3-dihydroxy-3-methylpentanoate + NADP(+) = (S)-2-ethyl-2-hydroxy-3-oxobutanoate + NADPH + H(+) [RHEA:13493]
Step 3 of 4: dihydroxy-acid dehydratase (EC 4.2.1.9). Genes: ilvD (BUCNMO_443, A0A455TAU2)
  (2R)-2,3-dihydroxy-3-methylbutanoate = 3-methyl-2-oxobutanoate + H2O [RHEA:24809]
  (2R,3R)-2,3-dihydroxy-3-methylpentanoate = (S)-3-methyl-2-oxopentanoate + H2O [RHEA:27694]

Pathway: L-valine biosynthesis (amino-acid biosynthesis) in Buchnera aphidicola (Nipponaphis monzeni).
